One subsystem of EMBL GEMs Thermoanaerobacter cellulolyticus NA10, a genome-scale metabolic model of Thermoanaerobacter cellulolyticus NA10: 82 reactions and 64 genes.
The model file names no subsystems; reactions are grouped by the subsystem or pathway that their identifiers have in BiGG, VMH, KEGG or MetaCyc, so a group may be only a fragment of its pathway.

- Chorismate + L-Glutamine => 4-amino-4-deoxychorismate + L-Glutamate in the cytosol. 4-amino-4-deoxychorismate synthase (EC 2.6.1.85), encoded by (WP_045164975.1 and WP_045166295.1) or (WP_045166295.1 and WP_045166296.1).
- 4-amino-4-deoxychorismate => 4-Aminobenzoate + H+ + Pyruvate in the cytosol. 4-aminobenzoate synthase (EC 4.1.3.38), encoded by WP_045165622.1 or WP_045166297.1.
- Glyceraldehyde 3-phosphate + H+ + Pyruvate => CO2 + 1-deoxy-D-xylulose 5-phosphate in the cytosol. 1-deoxy-D-xylulose 5-phosphate synthase (EC 2.2.1.7), encoded by WP_045164685.1.
- 1-deoxy-D-xylulose 5-phosphate + H+ + NADPH => 2-C-methyl-D-erythritol 4-phosphate + NADP+ in the cytosol. 1-deoxy-D-xylulose reductoisomerase (EC 1.1.1.267), encoded by WP_045165063.1.
- 2-C-methyl-D-erythritol 4-phosphate + CTP + H+ => 4-(cytidine 5'-diphospho)-2-C-methyl-D-erythritol + Diphosphate in the cytosol. 2-C-methyl-D-erythritol 4-phosphate cytidylyltransferase (EC 2.7.7.60), encoded by WP_045164954.1.
- 4-(cytidine 5'-diphospho)-2-C-methyl-D-erythritol + ATP => 2-phospho-4-(cytidine 5'-diphospho)-2-C-methyl-D-erythritol + ADP + H+ in the cytosol. 4-(cytidine 5'-diphospho)-2-C-methyl-D-erythritol kinase (EC 2.7.1.148), encoded by WP_045164966.1.
- 2-phospho-4-(cytidine 5'-diphospho)-2-C-methyl-D-erythritol => 2-C-methyl-D-erythritol 2,4-cyclodiphosphate + CMP in the cytosol. 2-C-methyl-D-erythritol 2,4-cyclodiphosphate synthase (EC 4.6.1.12), encoded by WP_045165813.1.
- 2-C-methyl-D-erythritol 2,4-cyclodiphosphate + NADH => 1-hydroxy-2-methyl-2-(E)-butenyl 4-diphosphate + H2O + NAD+ in the cytosol. 2C-methyl-D-erythritol 2,4 cyclodiphosphate dehydratase, encoded by WP_083943506.1.
- H+ + 1-hydroxy-2-methyl-2-(E)-butenyl 4-diphosphate + NADH => Dimethylallyl diphosphate + H2O + NAD+ in the cytosol. 1-hydroxy-2-methyl-2-(E)-butenyl 4-diphosphate reductase (dmpp) (EC 1.17.1.2), encoded by WP_045164719.1.
- Dimethylallyl diphosphate + Isopentenyl diphosphate => Geranyl diphosphate + Diphosphate in the cytosol. Dimethylallyltranstransferase (EC 2.5.1.1), encoded by WP_045164899.1.
- Geranyl diphosphate + Isopentenyl diphosphate => Farnesyl diphosphate + Diphosphate in the cytosol. Geranyltranstransferase (EC 2.5.1.10), encoded by WP_045164899.1.
- Farnesyl diphosphate + 5 Isopentenyl diphosphate => All-trans-Octaprenyl diphosphate + 5 Diphosphate in the cytosol. Octaprenyl pyrophosphate synthase (EC 2.5.1.90), no gene assigned.
- 1,4-Dihydroxy-2-naphthoate + All-trans-Octaprenyl diphosphate => 2-Demethylmenaquinone 8 + CO2 + H+ + Diphosphate in the cytosol. 1,4-dihydroxy-2-naphthoate octaprenyltransferase, no gene assigned.
- 2-Demethylmenaquinone 8 + S-Adenosyl-L-methionine => S-Adenosyl-L-homocysteine + H+ + Menaquinone 8 in the cytosol. S-adenosylmethione:2-demethylmenaquinone methyltransferase, encoded by WP_045164518.1.
- 4-Hydroxybenzoate + All-trans-Octaprenyl diphosphate => 3-Octaprenyl-4-hydroxybenzoate + Diphosphate in the cytosol. Hydroxybenzoate octaprenyltransferase (EC 2.5.1.39), no gene assigned.
- 3-Octaprenyl-4-hydroxybenzoate + H+ => 2-Octaprenylphenol + CO2 in the cytosol. Octaprenyl-hydroxybenzoate decarboxylase (EC 4.1.1.98), no gene assigned.
- 2-Octaprenylphenol + 0.5 O2 => 2-Octaprenyl-6-hydroxyphenol in the cytosol. 2-Octaprenylphenol hydroxylase, encoded by WP_045164578.1.
- Farnesyl diphosphate + 8 Isopentenyl diphosphate => 8 Diphosphate + Undecaprenyl diphosphate in the cytosol. Undecaprenyl diphosphate synthase (EC 2.5.1, 2.5.1.31, 2.5.1.), encoded by WP_045165065.1.
- H+ + 1-hydroxy-2-methyl-2-(E)-butenyl 4-diphosphate + NADH => H2O + Isopentenyl diphosphate + NAD+ in the cytosol. 1-hydroxy-2-methyl-2-(E)-butenyl 4-diphosphate reductase (ipdp) (EC 1.17.1.2), encoded by WP_045164719.1.
- ATP + L-Cysteine + 1-deoxy-D-xylulose 5-phosphate + L-Tyrosine => 4-Methyl-5-(2-phosphoethyl)-thiazole + L-Alanine + AMP + CO2 + H+ + H2O + Diphosphate + 4-Hydroxy-benzyl alcohol in the cytosol. Thiazole phosphate synthesis, encoded by WP_045164500.1 or WP_045166179.1 or (WP_045164597.1 and WP_045166181.1).
- 2-Methyl-4-amino-5-hydroxymethylpyrimidine diphosphate + 4-Methyl-5-(2-phosphoethyl)-thiazole + H+ => Diphosphate + Thiamin monophosphate in the cytosol. Thiamine-phosphate diphosphorylase (EC 2.5.1.3), encoded by WP_045166182.1.
- ATP + Thiamin monophosphate => ADP + Thiamine diphosphate in the cytosol. Thiamine-phosphate kinase (EC 2.7.4.16), encoded by WP_045164821.1.
- ATP + Dihydropteroate + L-Glutamate => ADP + 7,8-Dihydrofolate + H+ + Phosphate in the cytosol. Dihydrofolate synthase (EC 6.3.2.17), encoded by WP_045165534.1.
- 7,8-Dihydrofolate + H+ + NADPH <=> NADP+ + 5,6,7,8-Tetrahydrofolate in the cytosol. Dihydrofolate reductase (EC 1.5.1.3), no gene assigned.
- L-Glutamate + 2-Oxo-3-hydroxy-4-phosphobutanoate <=> 2-Oxoglutarate + O-Phospho-4-hydroxy-L-threonine in the cytosol. O-Phospho-4-hydroxy-L-threonine:2-oxoglutarate aminotransferase (EC 2.6.1.52), no gene assigned.
- H2O + O-Phospho-4-hydroxy-L-threonine => 4-Hydroxy-L-threonine + Phosphate in the cytosol. 4-Hydroxy-L-threonine synthase (EC 4.2.3.1), encoded by WP_045165328.1.
- 4-Hydroxy-L-threonine + ATP => ADP + H+ + O-Phospho-4-hydroxy-L-threonine in the cytosol. 4-Hydroxy-L-threonine kinase (EC 2.7.1), no gene assigned.
- 5-amino-1-(5-phospho-D-ribosyl)imidazole + H2O + NAD+ => 4-Amino-2-methyl-5-phosphomethylpyrimidine + 2 Formate + 3 H+ + NADH in the cytosol. 4-amino-2-methyl-5-phosphomethylpyrimidine synthetase, encoded by WP_045166183.1.
- 4-Amino-2-methyl-5-phosphomethylpyrimidine + ATP => 2-Methyl-4-amino-5-hydroxymethylpyrimidine diphosphate + ADP in the cytosol. Phosphomethylpyrimidine kinase (EC 2.7.4.7), encoded by WP_045166184.1.
- 2-Methyl-4-amino-5-hydroxymethylpyrimidine diphosphate + H2O => 4-Amino-2-methyl-5-phosphomethylpyrimidine + H+ + Phosphate in the cytosol. 2-Methyl-4-amino-5-hydroxymethylpyrimidine diphosphatase, encoded by WP_045165575.1.
- 5-Amino-6-(5'-phosphoribosylamino)uracil + H+ + NADPH => 5-Amino-6-(5'-phosphoribitylamino)uracil + NADP+ in the cytosol. 5-amino-6-(5-phosphoribosylamino)uracil reductase (EC 1.1.1.193), encoded by WP_052671532.1.
- 5-Amino-6-(5'-phosphoribitylamino)uracil + H2O => 4-(1-D-Ribitylamino)-5-aminouracil + Phosphate in the cytosol. Pyrimidine phosphatase (EC 3.1.3.-), no gene assigned.
- 4-(1-D-Ribitylamino)-5-aminouracil + 3,4-dihydroxy-2-butanone 4-phosphate => 6,7-Dimethyl-8-(1-D-ribityl)lumazine + 2 H2O + Phosphate in the cytosol. Riboflavin synthase (EC 2.5.1.78), encoded by WP_083943590.1 or (WP_045166315.1 and WP_083943590.1).
- 2 6,7-Dimethyl-8-(1-D-ribityl)lumazine => 4-(1-D-Ribitylamino)-5-aminouracil + Riboflavin in the cytosol. Riboflavin synthase (EC 2.5.1.9), encoded by WP_083943590.1 or (WP_045166315.1 and WP_083943590.1).
- ATP + Riboflavin => ADP + FMN + H+ in the cytosol. Riboflavin kinase (EC 2.7.1.26), encoded by WP_045164870.1.
- ATP + FMN + H+ => FAD + Diphosphate in the cytosol. FMN adenylyltransferase (EC 2.7.7.2), encoded by WP_045164870.1.
- L-Aspartate + H+ => Beta-Alanine + CO2 in the cytosol. Aspartate 1-decarboxylase (EC 4.1.1.15), encoded by WP_045165691.1.
- Beta-Alanine + ATP + (R)-Pantoate => AMP + H+ + (R)-Pantothenate + Diphosphate in the cytosol. Pantothenate synthase (EC 6.3.2.1), encoded by WP_045165690.1.
- ATP + (R)-Pantothenate => D-4'-Phosphopantothenate + ADP + H+ in the cytosol. Pantothenate kinase (EC 2.7.1.33), encoded by WP_083943589.1.
- D-4'-Phosphopantothenate + CTP + L-Cysteine => N-((R)-4-Phosphopantothenoyl)-L-cysteine + CMP + H+ + Diphosphate in the cytosol. Phosphopantothenate-cysteine ligase (EC 6.3.2.5), encoded by WP_045164885.1.
- N-((R)-4-Phosphopantothenoyl)-L-cysteine + H+ => CO2 + Pantetheine 4'-phosphate in the cytosol. Phosphopantothenoylcysteine decarboxylase (EC 4.1.1.36), encoded by WP_045164885.1.
- ATP + H+ + Pantetheine 4'-phosphate => Dephospho-CoA + Diphosphate in the cytosol. Pantetheine-phosphate adenylyltransferase (EC 2.7.7.3), encoded by WP_045164629.1.
- ATP + Dephospho-CoA => ADP + CoA + H+ in the cytosol. Dephospho-CoA kinase (EC 2.7.1.24), encoded by WP_045164805.1.
- L-Aspartate + O2 => H+ + Hydrogen peroxide + Iminoaspartate in the cytosol. L-aspartate oxidase (EC 1.4.3.16), no gene assigned.
- Dihydroxyacetone phosphate + Iminoaspartate => 2 H2O + Phosphate + Quinolinate in the cytosol. Quinolinate synthase (EC 2.5.1.72), encoded by WP_045164615.1.
- 2 H+ + 5-Phospho-alpha-D-ribose 1-diphosphate + Quinolinate => CO2 + Nicotinate D-ribonucleotide + Diphosphate in the cytosol. Nicotinate-nucleotide diphosphorylase (carboxylating) (EC 2.4.2.19), encoded by WP_045164617.1.
- Dethiobiotin + 2 Sulfur <=> Biotin + Hydrogen sulfide in the cytosol. Biotin synthase (EC 2.8.1.6), encoded by WP_045164482.1.
- S-Adenosyl-L-methionine + Dethiobiotin + Sulfur => Biotin + 5'-Deoxyadenosine + H+ + L-Methionine in the cytosol. Biotin synthase (EC 2.8.1.6), encoded by WP_052671528.1.
- 5'-Deoxyadenosine + H2O => 5'-deoxyribose + Adenine in the cytosol. 5'-deoxyadenosine nuclosidase, no gene assigned.
- GTP + H2O => Cyclic pyranopterin monophosphate + Diphosphate in the cytosol. Cyclic pyranopterin monophosphate synthase (EC 4.1.99.18), encoded by WP_045165176.1 and WP_045165177.1.
- Cyclic pyranopterin monophosphate + Cu2+ + 2 MoaD Protein with thiocarboxylate => 5 H+ + 2 MoaD Protein with carboxylate + Molybdopterin in the cytosol. Molybdopterin synthase, no gene assigned.
- ATP + H+ + MoaD Protein with carboxylate => MoaD Protein with bound AMP + Diphosphate in the cytosol. Molybdopterin synthase sulfurylase, encoded by WP_045165183.1 or WP_045166181.1.
- IscS with bound sulfur + MoaD Protein with bound AMP + NADH => AMP + IscS sulfur acceptor protein + MoaD Protein with thiocarboxylate + NAD+ in the cytosol. MoaD sulfuration (nadh, assumed), no gene assigned.
- L-Cysteine + IscS sulfur acceptor protein => L-Alanine + IscS with bound sulfur in the cytosol. ISC Cysteine desulfuration, encoded by WP_045164986.1.
- [2Fe-1S] desulfurated iron-sulfur cluster + IscS with bound sulfur + IscU scaffold protein => 4 H+ + IscS sulfur acceptor protein + IscU with bound [2Fe-2S] cluster in the cytosol. ISC [2Fe-2S] regeneration, encoded by WP_045164985.1 and WP_045164986.1.
- 4 H+ + IscU with bound [2Fe-2S] cluster => [2Fe-2S] iron-sulfur cluster + IscU scaffold protein in the cytosol. ISC [2Fe-2S] Transfer, encoded by WP_045164985.1 and WP_045164986.1.
- [2Fe-2S] iron-sulfur cluster + S-Adenosyl-L-methionine + Dethiobiotin => [2Fe-1S] desulfurated iron-sulfur cluster + Biotin + 5'-Deoxyadenosine + H+ + L-Methionine in the cytosol. Biotin synthase, encoded by WP_052671528.1.
- ATP + H+ + Molybdopterin => Adenylated molybdopterin + Diphosphate in the cytosol. Molybdopterin adenylyltransferase (EC 2.7.7.75), encoded by WP_045165175.1.
- Molybdenum cofactor + Adenylated molybdopterin => AMP + Bis-molybdenum cofactor + Cu2+ in the cytosol. Bis-molybdenum cofactor synthase, encoded by WP_045165178.1 or WP_045165179.1.
- Bis-molybdenum cofactor + GTP + H+ => Bis-molybdopterin mono-guanine dinucleotide + Diphosphate in the cytosol. Bis-molybdopterin guanine dinucleotide synthase (single GDP), encoded by WP_045164619.1.
- Bis-molybdopterin mono-guanine dinucleotide + GTP + H+ => Bis-molybdopterin guanine dinucleotide + Diphosphate in the cytosol. Bis-molybdopterin guanine dinucleotide synthase, encoded by WP_045164619.1.
- 2 H+ + Molybdate + Adenylated molybdopterin => AMP + Cu2+ + H2O + Molybdenum cofactor in the cytosol. Molybdenum cofactor synthase, encoded by WP_045165178.1 or WP_045165179.1.
- D-Ribulose 5-phosphate => 3,4-dihydroxy-2-butanone 4-phosphate + Formate + H+ in the cytosol. 3,4-Dihydroxy-2-butanone-4-phosphate synthase (EC 4.1.99.12), encoded by WP_045166314.1.
- D-Erythrose 4-phosphate + H2O + NAD+ <=> 4-Phospho-D-erythronate + 2 H+ + NADH in the cytosol. Erythrose 4-phosphate dehydrogenase (EC 1.2.1.72), encoded by WP_045165528.1.
- 4-Phospho-D-erythronate + NAD+ <=> H+ + NADH + 2-Oxo-3-hydroxy-4-phosphobutanoate in the cytosol. Erythronate 4-phosphate (4per) dehydrogenase (EC 1.1.1.290), encoded by WP_045165253.1.
- ATP + GDP => AMP + H+ + Guanosine 3',5'-bis(diphosphate) in the cytosol. GDP diphosphokinase (EC 2.7.6.5), encoded by WP_045165159.1.
- H2O + Guanosine 3',5'-bis(diphosphate) => GDP + Diphosphate in the cytosol. Guanosine-3',5'-bis(diphosphate) 3'-diphosphatase (EC 3.1.7.2), encoded by WP_045165333.1.
- GTP + H2O => 2-Amino-4-hydroxy-6-(erythro-1,2,3-trihydroxypropyl)dihydropteridine triphosphate + Formate + H+ in the cytosol. GTP cyclohydrolase I (EC 3.5.4.16), encoded by WP_045165503.1 or WP_045166151.1.
- ATP + GTP => AMP + Guanosine 3'-diphosphate 5'-triphosphate + H+ in the cytosol. GTP diphosphokinase (EC 2.7.6.5), encoded by WP_045165159.1.
- Guanosine 3'-diphosphate 5'-triphosphate + H2O => GTP + Diphosphate in the cytosol. Guanosine 3'-diphosphate 5'-triphosphate 3'-diphosphatase (EC 3.1.7.2), encoded by WP_045165333.1.
- 4-Amino-5-hydroxymethyl-2-methylpyrimidine + ATP => 4-Amino-2-methyl-5-phosphomethylpyrimidine + ADP + H+ in the cytosol. Hydroxymethylpyrimidine kinase (ATP) (EC 2.7.1.49), encoded by WP_045166184.1.
- 3-Methyl-2-oxobutanoate + H2O + 5,10-Methylenetetrahydrofolate => 2-Dehydropantoate + 5,6,7,8-Tetrahydrofolate in the cytosol. 3-methyl-2-oxobutanoate hydroxymethyltransferase (EC 2.1.2.11), encoded by WP_045165689.1.
- 2-Dehydropantoate + H+ + NADPH => NADP+ + (R)-Pantoate in the cytosol. 2-dehydropantoate 2-reductase (EC 1.1.1.169), encoded by WP_045166258.1.
- H2O + NAD+ => AMP + 2 H+ + NMN in the cytosol. NAD diphosphatase (EC 3.6.1.9), encoded by WP_045164620.1 or WP_045165507.1.
- ATP + H+ + NMN => NAD+ + Diphosphate in the cytosol. Nicotinamide-nucleotide adenylyltransferase (EC 2.7.7.18), encoded by WP_045164653.1.
- ATP + NAD+ => ADP + H+ + NADP+ in the cytosol. NAD kinase (EC 2.7.1.23), encoded by WP_045164724.1.
- H2O + NAD+ => ADPribose + H+ + Nicotinamide in the cytosol. NAD nucleosidase (EC 3.5.1.-), no gene assigned.
- ATP + H2O + Nicotinate + 5-Phospho-alpha-D-ribose 1-diphosphate => ADP + Nicotinate D-ribonucleotide + Phosphate + Diphosphate in the cytosol. Nicotinic acid mononucleotide pyrophosphorylase (EC 6.3.4.21), encoded by WP_045165707.1.
- O-Succinylbenzoyl-CoA => CoA + 1,4-Dihydroxy-2-naphthoate in the cytosol. Naphthoate synthase (EC 4.1.3.36), no gene assigned.
- ATP + N Ribosylnicotinamide C11H15N2O5 => ADP + H+ + NMN in the cytosol. Ribosylnicotinamide kinase (EC 2.7.1.22), no gene assigned.
- 2 [4Fe-4S] iron-sulfur cluster + 2 H+ + Hydrogen peroxide => 2 [3Fe-4S] damaged iron-sulfur cluster + 2 Fe3+ + 2 H2O in the cytosol. Iron-sulfur cluster damage (peroxide, spontaneous), spontaneous (no gene).
- [3Fe-4S] damaged iron-sulfur cluster + Fe2+ => [4Fe-4S] iron-sulfur cluster in the cytosol. Iron-sulfur cluster repair, no gene assigned.

Genes: WP_045165575.1, WP_045165328.1, WP_045165622.1, WP_045166297.1, WP_045164975.1, WP_045166295.1, WP_045166296.1, WP_045164518.1, WP_045166183.1, WP_052671532.1, WP_045165691.1, WP_045165178.1, WP_045165179.1, WP_045164619.1, WP_045164482.1, WP_052671528.1, WP_045164966.1, WP_045165176.1, WP_045165177.1, WP_045166314.1, WP_045165534.1, WP_045164899.1, WP_045164719.1, WP_045164805.1, WP_045166258.1, WP_045165063.1, WP_045164685.1, WP_045165528.1, WP_045164870.1, WP_045165159.1, WP_045165333.1, WP_045165503.1, WP_045166151.1, WP_045166184.1, WP_045164985.1, WP_045164986.1, WP_083943506.1, WP_045165813.1, WP_045164954.1, WP_045165689.1, WP_045165175.1, WP_045165183.1, WP_045166181.1, WP_045164620.1, WP_045165507.1, WP_045164724.1, WP_045165707.1, WP_045164653.1, WP_045164617.1, WP_045164578.1, WP_045165690.1, WP_045165253.1, WP_083943589.1, WP_045164885.1, WP_045164629.1, WP_045164615.1, WP_083943590.1, WP_045166315.1, WP_045164500.1, WP_045166179.1, WP_045164597.1, WP_045164821.1, WP_045166182.1, WP_045165065.1

Subsystem: Cofactor and Prosthetic Group Biosynthesis